Lipopolysaccharide biosynthesis in Maricaulis salignorans

Class: Bacterial outer membrane biogenesis. Proteins placed by automatic annotation (unreviewed entries).

Member: 3-deoxy-8-phosphooctulonate synthase (EC 2.5.1.55). Genes: kdsA (SAMN04488568_103130, A0A1G9P6U7)
  D-arabinose 5-phosphate + phosphoenolpyruvate + H2O = 3-deoxy-alpha-D-manno-2-octulosonate-8-phosphate + phosphate [RHEA:14053]
